Methionine Metabolism in Flaviramulus basaltis DSM 18180
Subsystem of EMBL GEMs Flaviramulus basaltis DSM 18180, a genome-scale metabolic model of Flaviramulus basaltis DSM 18180. It holds 19 reactions and 14 genes.
The model file names no subsystems; reactions are grouped by the subsystem or pathway that their identifiers have in BiGG, VMH, KEGG or MetaCyc, so a group may be only a fragment of its pathway.

1. Homoserine O trans acetylase (HSERTA), EC 2.3.1.31
   Acetyl-CoA + L-Homoserine ⇌ Coenzyme A + O Acetyl L homoserine  (cytosol)
   Genes: WP_072400858.1

2. O acetylhomoserine  thiol  lyase (AHSERL2), EC 2.5.1.49
   Hydrogen sulfide + O Acetyl L homoserine → Acetate + H+ + L-Homocysteine  (cytosol)
   Genes: WP_072400267.1 or WP_072400858.1

3. Adenosylhomocysteinase (AHCi), EC 3.3.1.1
   S-Adenosyl-L-homocysteine + H2O ⇌ Adenosine + L-Homocysteine  (cytosol)
   Genes: WP_072400969.1

4. Cystathionine beta synthase (CYSTS), EC 4.2.1.22
   L-Homocysteine + L-Serine → L-Cystathionine + H2O  (cytosol)
   Genes: WP_072401239.1 or WP_072402054.1

5. Cystathionine g lyase (CYSTGL), EC 4.4.1.1
   L-Cystathionine + H2O → 2-Oxobutanoate + L-Cysteine + Ammonium  (cytosol)
   Genes: WP_072400267.1

6. Metb1 (METB1), EC 2.5.1.48
   L-Cysteine + O Acetyl L homoserine → Acetate + L-Cystathionine + H+  (cytosol)
   Genes: WP_072400267.1

7. O-succinylhomoserine lyase (L-cysteine) (SHSL1), EC 2.5.1.48
   L-Cysteine + O-Succinyl-L-homoserine → L-Cystathionine + H+ + Succinate  (cytosol)
   Genes: WP_072400267.1 or WP_072400858.1

8. Methionine synthase (METS), EC 2.1.1.13
   5-Methyltetrahydrofolate + L-Homocysteine → H+ + L-Methionine + 5,6,7,8-Tetrahydrofolate  (cytosol)
   Genes: WP_072400876.1

9. Methionine adenosyltransferase (METAT), EC 2.5.1.6
   ATP + H2O + L-Methionine → S-Adenosyl-L-methionine + Phosphate + Diphosphate  (cytosol)
   Genes: WP_072400822.1

10. Cytosine 5 methyltransferase (CYTOM), EC 2.1.1.37
   S-Adenosyl-L-methionine + Cytosine ⇌ S-Adenosyl-L-homocysteine + H+ + 5-Methylcytosine  (cytosol)

11. Methionine g lyase (METGL), EC 4.4.1.11
   H2O + L-Methionine → 2-Oxobutanoate + Ammonium + Methanethiol  (cytosol)
   Genes: WP_072400860.1

12. Methionine oxidation (spontaneous) (METOX1s)
   Hydrogen peroxide + L-Methionine → H2O + L-Methionine Sulfoxide  (cytosol)
   Genes: none (spontaneous)

13. L-methionine-S-oxide reductase (METSOXR1), EC 1.8.4.14
   L-Methionine Sulfoxide + Reduced thioredoxin → H2O + L-Methionine + Oxidized thioredoxin  (cytosol)
   Genes: WP_072399802.1 or WP_072403293.1 or (WP_072400080.1 and WP_072402962.1) or (WP_072402647.1 and WP_072402962.1)

14. Methionine oxidation 2 (spontaneous) (METOX2s)
   Hydrogen peroxide + L-Methionine → H2O + L-methionine-R-sulfoxide  (cytosol)
   Genes: none (spontaneous)

15. L-methionine-R-sulfoxide reductase (METSOXR2), EC 1.8.4.14
   L-methionine-R-sulfoxide + Reduced thioredoxin → H2O + L-Methionine + Oxidized thioredoxin  (cytosol)
   Genes: WP_072399804.1 or WP_072403293.1 or (WP_072399804.1 and WP_072400080.1) or (WP_072399804.1 and WP_072402647.1)

16. METS (METS_1), EC 2.1.1.13
   5-Methyltetrahydrofolate + L-Homocysteine → L-Methionine + 5,6,7,8-Tetrahydrofolate  (cytosol)
   Genes: WP_072400876.1

17. Homoserine O-succinyltransferase (HSST), EC 2.3.1.46
   L-Homoserine + Succinyl-CoA → Coenzyme A + O-Succinyl-L-homoserine  (cytosol)

18. O-succinylhomoserine lyase (H2S) (SHSL2r), EC 2.5.1.48
   Hydrogen sulfide + O-Succinyl-L-homoserine → H+ + L-Homocysteine + Succinate  (cytosol)
   Genes: WP_072400267.1 or WP_072400858.1

19. O succinylhomoserine lyase  elimination   reversible (SHSL4r), EC 4.2.99.9
   H2O + O-Succinyl-L-homoserine → 2-Oxobutanoate + H+ + Ammonium + Succinate  (cytosol)
   Genes: WP_072400267.1

Genes: WP_072400969.1, WP_072400267.1, WP_072400858.1, WP_072401239.1, WP_072402054.1, WP_072400822.1, WP_072400860.1, WP_072400876.1, WP_072399802.1, WP_072403293.1, WP_072400080.1, WP_072402962.1, WP_072402647.1, WP_072399804.1